Glutathione metabolism in Legionella rubrilucens

Class: Sulfur metabolism. Proteins placed by automatic annotation (unreviewed entries).

Member: glutathione gamma-glutamate hydrolase (EC 3.4.19.13); gamma-glutamyltransferase (EC 2.3.2.2). Genes: Lrub_1707 (A0A0W0XPY7)
  glutathione + H2O = L-cysteinylglycine + L-glutamate [RHEA:28807]
  an S-substituted glutathione + H2O = an S-substituted L-cysteinylglycine + L-glutamate [RHEA:59468]
  an N-terminal (5-L-glutamyl)-[peptide] + an alpha-amino acid = 5-L-glutamyl amino acid + an N-terminal L-alpha-aminoacyl-[peptide] [RHEA:23904]
